MapMan bin: Solute transport > carrier-mediated transport > APC superfamily > AAAP family > gamma-aminobutyric acid transporter (GAT)
Species: Oryza sativa ssp. japonica
Database: MapMan bin assignment (PLAZA 5.0)
Identifier: 24.2.3.4.6
Parent bin: Solute transport > carrier-mediated transport > APC superfamily > AAAP family

Genes assigned to this bin (4):
LOC4324757, LOC4326627, LOC4339758, LOC4348621
